Pyrimidine biosynthesis in Polymorphum gilvum SL003B-26A1

Genome GCF_000192745.1 (Alphaproteobacteria); 9 of 10 orthologous groups present.

- PyrB, Asparta (COG0540; Hte carbamoyltransferase, catalytic subunit): SL003B_RS09365 (WP_013652594.1, 318 aa)
- AllB, Dihydroorotase (COG0044; EC 3.5.2.3): SL003B_RS09360 (WP_013652593.1, 432 aa), SL003B_RS11595 (WP_013653033.1, 485 aa), SL003B_RS16800 (WP_013654061.1, 453 aa)
  (S)-dihydroorotate + H2O = N-carbamoyl-L-aspartate + H(+)
- PyrD, Dihydroorotate dehydrogenase (COG0167; EC 1.3.5.2): SL003B_RS03780 (WP_013651493.1, 434 aa), SL003B_RS16465 (WP_041375596.1, 365 aa)
  (S)-dihydroorotate + a quinone = orotate + a quinol
- PyrE, Orotate phosphoribosyltransferase (COG0461; EC 2.4.2.10): SL003B_RS09605 (WP_013652642.1, 193 aa)
  orotidine 5'-phosphate + diphosphate = orotate + 5-phospho-alpha-D-ribose 1-diphosphate
- PyrF, Orotidine-5'-phosphate decarboxylase (COG0284; EC 4.1.1.23): SL003B_RS00045 (WP_013650770.1, 241 aa)
  orotidine 5'-phosphate + H(+) = UMP + CO2
- Adk, Adenylate kinase (COG0563; EC 2.7.4.3): SL003B_RS08905 (WP_041375459.1, 196 aa)
  AMP + ATP = 2 ADP
- PyrH, Uridylate kinase (COG0528; EC 2.7.4.22): SL003B_RS10610 (WP_013652838.1, 239 aa)
  UMP + ATP = UDP + ADP
- Ndk, Nucleoside diphosphate kinase (COG0105; EC 2.7.4.6): SL003B_RS12050 (WP_013653127.1, 140 aa)
  (1) a ribonucleoside 5'-diphosphate + ATP = a ribonucleoside 5'-triphosphate + ADP. (2) a 2'-deoxyribonucleoside 5'-diphosphate + ATP = a 2'-deoxyribonucleoside 5'-triphosphate + ADP
- PyrG, CTP synthase (UTP-ammonia lyase) (COG0504; EC 6.3.4.2): SL003B_RS11075 (WP_013652931.1, 542 aa)
  UTP + L-glutamine + ATP + H2O = CTP + L-glutamate + ADP + phosphate + 2 H(+)
Not found in this genome: PyrC (COG0418)
